Polypeptide chain elongation in Actinobacillus ureae ATCC 25976

Class: Protein biosynthesis. Proteins placed by automatic annotation (unreviewed entries).

Other members. Genes: efp (HMPREF0027_1238, E8KHC1)
